Organism: Cladophialophora bantiana CBS 173.52. Proteins placed by automatic annotation (unreviewed entries).

Sub-pathway: formate from formaldehyde (glutathione route)
Step 1 of 3: S-(hydroxymethyl)glutathione synthase (EC 4.4.1.22). Genes: Z519_12410 (A0A0D2H7W2)
  S-(hydroxymethyl)glutathione = glutathione + formaldehyde [RHEA:22488]

Pathway: formaldehyde degradation (one-carbon metabolism) in Cladophialophora bantiana CBS 173.52.
